Glycolysis in Pheucticus melanocephalus

Class: Carbohydrate degradation. Proteins placed by automatic annotation (unreviewed entries).

Sub-pathway: D-glyceraldehyde 3-phosphate and glycerone phosphate from D-glucose
Step 1 of 4: hexokinase (EC 2.7.1.1); glucokinase (EC 2.7.1.2). Genes: Hk2 (PHEMEL_R12009, A0A7K7D4M2), Hk1 (PHEMEL_R07643, A0A7K7DBK1)
  D-glucose + ATP = D-glucose 6-phosphate + ADP + H(+) [RHEA:17825]
  a D-hexose + ATP = a D-hexose 6-phosphate + ADP + H(+) [RHEA:22740]
  D-fructose + ATP = D-fructose 6-phosphate + ADP + H(+) [RHEA:16125]
Step 1 of 4: hexokinase (EC 2.7.1.1); glucokinase (EC 2.7.1.2); mannokinase (EC 2.7.1.7). Genes: Hk3 (PHEMEL_R03626, A0A7K7DM56)
  D-glucose + ATP = D-glucose 6-phosphate + ADP + H(+) [RHEA:17825]
  a D-hexose + ATP = a D-hexose 6-phosphate + ADP + H(+) [RHEA:22740]
  D-fructose + ATP = D-fructose 6-phosphate + ADP + H(+) [RHEA:16125]
  D-mannose + ATP = D-mannose 6-phosphate + ADP + H(+) [RHEA:11028]
Step 2 of 4: glucose-6-phosphate isomerase (EC 5.3.1.9). Genes: Gpi (PHEMEL_R02700, A0A7K7DAW6)
  alpha-D-glucose 6-phosphate = beta-D-fructose 6-phosphate [RHEA:11816]
Step 3 of 4: 6-phosphofructokinase (EC 2.7.1.11). Genes: Pfkp (PHEMEL_R06106, A0A7K7D1C9), Pfkl_0 (PHEMEL_R08909, A0A7K7D5X4), Pfkl_1 (PHEMEL_R08911, A0A7K7D770), Pfkm_0 (PHEMEL_R00809, A0A7K7DT43), Pfkm_1 (PHEMEL_R00810, A0A7K7DTV1)
  beta-D-fructose 6-phosphate + ATP = beta-D-fructose 1,6-bisphosphate + ADP + H(+) [RHEA:16109]
Step 4 of 4: fructose-bisphosphate aldolase (EC 4.1.2.13). Genes: Aldoc (PHEMEL_R10188, A0A7K7CUU2), Aldob (PHEMEL_R01099, A0A7K7DL01)
  beta-D-fructose 1,6-bisphosphate = D-glyceraldehyde 3-phosphate + dihydroxyacetone phosphate [RHEA:14729]

Sub-pathway: D-glyceraldehyde 3-phosphate from glycerone phosphate
Step 1 of 1: triose-phosphate isomerase (EC 5.3.1.1); methylglyoxal synthase (EC 4.2.3.3). Genes: Tpi1 (PHEMEL_R01789, A0A7K7DJC6)
  D-glyceraldehyde 3-phosphate = dihydroxyacetone phosphate [RHEA:18585]
  dihydroxyacetone phosphate = methylglyoxal + phosphate [RHEA:17937]

Sub-pathway: pyruvate from D-glyceraldehyde 3-phosphate
Step 2 of 5: phosphoglycerate kinase (EC 2.7.2.3). Genes: Pgk (PHEMEL_R00963, A0A7K7D530)
  (2R)-3-phosphoglycerate + ATP = (2R)-3-phospho-glyceroyl phosphate + ADP [RHEA:14801]
Step 4 of 5: phosphopyruvate hydratase (EC 4.2.1.11). Genes: Eno1 (PHEMEL_R10661, A0A7K7DFU1)
  (2R)-2-phosphoglycerate = phosphoenolpyruvate + H2O [RHEA:10164]
Step 5 of 5: pyruvate kinase (EC 2.7.1.40). Genes: Pkm (PHEMEL_R08237, A0A7K7DLP0)
  pyruvate + ATP = phosphoenolpyruvate + ADP + H(+) [RHEA:18157]

Not placed at a step:
Other members. Genes: Eno2 (PHEMEL_R03135, A0A7K7D5P1)
